L-alanine degradation II (to D-lactate)

Organism: Zea mays Oh43
Source: MaizeGDB_E2P2_Oh43 E2P2 pathway table (computationally predicted pathway/genome database)

Steps:
1. L-alanine + 2-oxoglutarate <=> pyruvate + L-glutamate (EC 2.6.1.2; ALANINE-AMINOTRANSFERASE-RXN)
   enzyme: alanine transaminase, encoded by Zm00039ab028720, Zm00039ab110170, Zm00039ab119000, Zm00039ab121560, Zm00039ab160980, Zm00039ab228540, Zm00039ab228550, Zm00039ab320400, Zm00039ab334240, Zm00039ab340100
2. L-glutamate + H2O + NAD+ => 2-oxoglutarate + ammonium + NADH + H+ (EC 1.4.1.2; GLUTAMATE-DEHYDROGENASE-RXN)
   enzyme: glutamate dehydrogenase, encoded by Zm00039ab043450, Zm00039ab061020
3. pyruvate + NADH + H+ <=> (R)-lactate + NAD+ (EC 1.1.1.28; DLACTDEHYDROGNAD-RXN)
   no enzyme is linked to this step in the database
   follows step 1

Genes (12): Zm00039ab028720, Zm00039ab110170, Zm00039ab119000, Zm00039ab121560, Zm00039ab160980, Zm00039ab228540, Zm00039ab228550, Zm00039ab320400, Zm00039ab334240, Zm00039ab340100, Zm00039ab043450, Zm00039ab061020

Identifier: ALACAT2-PWY
Pathway class: L-alanine Degradation
Evidence in the reference record: computational

Summary (from the reference record of this pathway):
Summary from MetaCyc: Some anaerobic bacteria can ferment amino acids. [Clostridium] propionicum can ferment L-alanine as shown in this pathway and the associated pathway link. The amino group of L-alanine is transferred to 2-oxoglutarate, resulting in the formation of pyruvate and L-glutamate. 2-oxoglutarate is regenerated by NAD-dependent glutamate dehydrogenase, producing ammonia. pyruvate is reduced to (R)-lactate ((R)-lactate), which is subsequently reduced to propanoate. Pyruvate can also be oxidized to acetate and CO2 [PMID 6586495, 12603323, 11784332]. For information about the full pathway, see L-alanine fermentation to propanoate and acetate.
